Organism: Bos indicus. Proteins placed by automatic annotation (unreviewed entries).

Member: phosphoenolpyruvate carboxykinase (GTP) (EC 4.1.1.32). Genes: PCK2 (A0A6P5CEZ7), PCK1 (A0A6P5CNN6)
  oxaloacetate + GTP = phosphoenolpyruvate + GDP + CO2 [RHEA:10388]
  L-seryl-[protein] + GTP = O-phospho-L-seryl-[protein] + GDP + H(+) [RHEA:64020]
Member: fructose-bisphosphatase (EC 3.1.3.11). Genes: FBP1 (A0A6P5C9C5), FBP2 (A0A6P5CAC7)
  beta-D-fructose 1,6-bisphosphate + H2O = beta-D-fructose 6-phosphate + phosphate [RHEA:11064]
Member: glucose-6-phosphatase (EC 3.1.3.9). Genes: G6PC1 (A0A6P5DI27)
  D-glucose 6-phosphate + H2O = D-glucose + phosphate [RHEA:16689]
Member: triose-phosphate isomerase (EC 5.3.1.1); methylglyoxal synthase (EC 4.2.3.3). Genes: TPI1 (A0A6P5BSD8)
  D-glyceraldehyde 3-phosphate = dihydroxyacetone phosphate [RHEA:18585]
  dihydroxyacetone phosphate = methylglyoxal + phosphate [RHEA:17937]
Member: pyruvate carboxylase (EC 6.4.1.1). Genes: PC (A0A6P5BJU6)
  hydrogencarbonate + pyruvate + ATP = oxaloacetate + ADP + phosphate + H(+) [RHEA:20844]
Other members. Genes: G6PC3 (A0A6P5DIF7), G6PC2 (A0A6P5DQZ8)

Pathway: gluconeogenesis (carbohydrate biosynthesis) in Bos indicus.
